Pathway: Phosphonate and phosphinate metabolism - Primulina tabacum
KEGG pathway ptab00440
Organism: Primulina tabacum (Eukaryotes > Plants > Eudicots > African violet family)
Genes are placed on KEGG's reference pathway by orthology. The organism may not use every step.
Only part of this genome's gene assignments is listed here.
Class: Metabolism > Metabolism of other amino acids

Natural products containing carbon-phosphorous bonds, so-called C-P compounds, are derivatives of phosphonate and phosphinate with substitution of alkyl group for hydrogen of phosphorus-hydrogen bonds. C-P compounds have been found in many organisms, but only protists and bacteria, mostly Actinobacteria, have biosynthetic capacity. A common reaction in the biosynthetic pathway is C-P bond forming reaction from phosphoenolpyruvate (PEP) to phosphonopyruvate (PnPy) catalyzed by PEP phosphomutase. 2-Aminoethylphosphonate (AEP) is the most abundant C-P compound in the natural world. AEP derivatives include phosphonoprotein, phosphonoglycan, and phosphonolipid. Other known C-P compounds are bioactive substances used in medicine (antibiotics) and agriculture (herbicide) such as fosfomycin, FR-33289, rhizocticin, and bialaphos.

Reactions:
* CMP-2-aminoethylphosphonate => Diacylglyceryl-2-aminoethylphosphonate. CMP-2-aminoethylphosphonate + 1,2-Diacyl-sn-glycerol <=> CMP + Diacylglyceryl-2-aminoethylphosphonate (R04920, EC 2.7.8.1). Catalysed by ethanolaminephosphotransferase: 142543549.
* N-Trimethyl-2-aminoethylphosphonate => CMP-N-trimethyl-2-aminoethylphosphonate. CTP + N-Trimethyl-2-aminoethylphosphonate <=> Diphosphate + CMP-N-trimethyl-2-aminoethylphosphonate (R02590, EC 2.7.7.15). Catalysed by choline-phosphate cytidylyltransferase: 142552757.
